Galactose metabolism - Syntrophotalea carbinolica
KEGG pathway pca00052
Organism: Syntrophotalea carbinolica (Prokaryotes > Bacteria > Thermodesulfobacteriota > Syntrophotalea)
Projected from a reference pathway through KEGG orthologs, so not all of it need apply to this organism.
Class: Metabolism > Carbohydrate metabolism

Galactose degradation, Leloir pathway, galactose => alpha-D-glucose-1P (module M00632, partly present):
(1) D-Galactose => alpha-D-Galactose. Reaction R10619. No gene is listed for this step.
(2) alpha-D-Galactose => alpha-D-Galactose 1-phosphate. Reaction R01092. No gene is listed for this step.
(3) alpha-D-Galactose 1-phosphate + UDP-glucose <=> UDP-alpha-D-galactose + D-Glucose 1-phosphate. UDP-glucose + alpha-D-Galactose 1-phosphate <=> D-Glucose 1-phosphate + UDP-alpha-D-galactose (R00955, EC 2.7.7.12). Catalysed by UDPglucose--hexose-1-phosphate uridylyltransferase: galT (Pcar_2956).
(4) UDP-alpha-D-galactose <=> UDP-glucose. UDP-glucose <=> UDP-alpha-D-galactose (R00291, EC 5.1.3.2). Catalysed by UDP-glucose 4-epimerase: galE-1 (Pcar_1804), galE-2 (Pcar_1807).

Further reactions:
* D-Tagatose 6-phosphate <=> D-Tagatose 1,6-bisphosphate. D-Tagatose 6-phosphate + ATP <=> D-Tagatose 1,6-bisphosphate + ADP (R03236, EC 2.7.1.11). Catalysed by ATP-dependent phosphofructokinase / diphosphate-dependent phosphofructokinase: pfk-1 (Pcar_1508), pfk-3 (Pcar_1542).
* alpha-D-Glucose <=> alpha-D-Glucose 6-phosphate. ATP + alpha-D-Glucose <=> ADP + alpha-D-Glucose 6-phosphate (R01786, EC 2.7.1.2). Catalysed by glucokinase: Pcar_1507.
* D-Glucose 1-phosphate <=> alpha-D-Glucose 6-phosphate (R00959, EC 5.4.2.2). Catalysed by phosphoglucomutase: pgm (Pcar_1989).
